EMBL GEMs Alloactinosynnema album CPCC 201030: TCA cycle
Organism: Alloactinosynnema album CPCC 201030
4 reactions and 5 genes.
The model file names no subsystems; reactions are grouped by the subsystem or pathway that their identifiers have in BiGG, VMH, KEGG or MetaCyc, so a group may be only a fragment of its pathway.

1. 2-oxoglutarate synthase (rev), EC 1.2.7.3
   2-Oxoglutarate + CoA + H+ + Oxidized ferredoxin => CO2 + Succinyl-CoA + Reduced ferredoxin  (cytosol)

2. Pyruvate carboxylase, EC 6.4.1.1
   ATP + Bicarbonate + Pyruvate => ADP + H+ + Oxaloacetate + Phosphate  (cytosol)
   Genes: WP_091370884.1 or WP_091371195.1

3. Pyruvate dehydrogenase (dihydrolipoamide dehydrogenase) reversible, EC 1.8.1.4
   NAD+ + Dihydrolipoamide => H+ + NADH + Lipoamide  (cytosol)
   Genes: WP_091375593.1 or (WP_091378835.1 and WP_091383951.1)

4. Oxoglutarate dehydrogenase (lipoamide), EC 1.2.4.2
   2-Oxoglutarate + H+ + Lipoamide <=> CO2 + S Succinyldihydrolipoamide  (cytosol)

Genes: WP_091370884.1, WP_091371195.1, WP_091375593.1, WP_091378835.1, WP_091383951.1